Organism: Lacrimispora xylanisolvens. Proteins placed by automatic annotation (unreviewed entries).

Sub-pathway: (S)-lactate from pyruvate
Step 1 of 1: L-lactate dehydrogenase (EC 1.1.1.27). Genes: ldh (BXY41_105112, A0A2S6HT14), ldh (BXY41_105317, A0A2S6HTK9)
  (S)-lactate + NAD(+) = pyruvate + NADH + H(+) [RHEA:23444]

Pathway: pyruvate fermentation to lactate (fermentation) in Lacrimispora xylanisolvens.
